MapMan bin: Vesicle trafficking > endocytic trafficking > ubiquitylated cargo adaptation > ubiquitin adaptor protein (TOL)
Species: Miscanthus sinensis
Database: MapMan bin assignment (PLAZA 5.0)
Identifier: 22.4.3.1
Parent bin: Vesicle trafficking > endocytic trafficking > ubiquitylated cargo adaptation

Genes assigned to this bin (19):
Misin01G263400, Misin07G453200, Misin10G058600, Misin05G314900, Misin05G012400, Misin09G064300, Misin19G142000, Misin02G259300, Misin07G208600, Misin08G249000, Misin13G001800, Misin07G115400, Misin18G151200, Misin17G110200, Misin17G173800, Misin06G001300, Misin06G307800, Misin16G172800, Misin16G104700
